Organism: Saccharum spontaneum
Source: MapMan bin assignment (PLAZA 5.0)

Genes assigned to this bin (6):
Sspon.06G0003990-4D, Sspon.06G0003990-1A, Sspon.06G0003990-2B, Sspon.06G0003990-1P, Sspon.04G0013210-1A, Sspon.04G0013210-2D

MapMan bin: Phytohormone action > signalling peptides > CRP (cysteine-rich-peptide) category > STIG1-peptide activity > STIG1/GRI-precursor polypeptide
Identifier: 11.10.2.2.1
Parent bin: Phytohormone action > signalling peptides > CRP (cysteine-rich-peptide) category > STIG1-peptide activity
